Purine biosynthesis in Bacillus licheniformis DSM 13 ATCC 14580

Genome GCF_000008425.1 (Bacilli); 17 of 20 orthologous groups present.

- PurF, Glutamine phosphoribosylpyrophosphate amidotransferase (COG0034; EC 2.4.2.14): BLI_RS03485 (WP_011197612.1, 476 aa)
  5-phospho-beta-D-ribosylamine + L-glutamate + diphosphate = 5-phospho-alpha-D-ribose 1-diphosphate + L-glutamine + H2O
- PurD, Phosphoribosylamine-glycine ligase (COG0151; EC 6.3.4.13): BLI_RS03505 (WP_003179540.1, 422 aa)
  5-phospho-beta-D-ribosylamine + glycine + ATP = N(1)-(5-phospho-beta-D-ribosyl)glycinamide + ADP + phosphate + H(+)
- PurN, Folate-dependent phosphoribosylglycinamide formyltransferase (COG0299; EC 2.1.2.2): BLI_RS03495 (WP_003179538.1, 195 aa)
  N(1)-(5-phospho-beta-D-ribosyl)glycinamide + (6R)-10-formyltetrahydrofolate = N(2)-formyl-N(1)-(5-phospho-beta-D-ribosyl)glycinamide + (6S)-5,6,7,8-tetrahydrofolate + H(+)
- PurU, Formyltetrahydrofolate hydrolase (COG0788; EC 3.5.1.10): BLI_RS07010 (WP_003180984.1, 300 aa)
  (6R)-10-formyltetrahydrofolate + H2O = (6S)-5,6,7,8-tetrahydrofolate + formate + H(+)
- PurL1, Phosphoribosylformylglycinamidine (FGAM) synthase, synthetase domain (COG0046; EC 6.3.5.3): BLI_RS03480 (WP_003179534.1, 742 aa)
  N(2)-formyl-N(1)-(5-phospho-beta-D-ribosyl)glycinamide + L-glutamine + ATP + H2O = 2-formamido-N(1)-(5-O-phospho-beta-D-ribosyl)acetamidine + L-glutamate + ADP + phosphate + H(+)
- PurL2, Phosphoribosylformylglycinamidine (FGAM) synthase, glutamine amidotransferase domain (COG0047; EC 6.3.5.3): BLI_RS03475 (WP_003179533.1, 227 aa)
  N(2)-formyl-N(1)-(5-phospho-beta-D-ribosyl)glycinamide + L-glutamine + ATP + H2O = 2-formamido-N(1)-(5-O-phospho-beta-D-ribosyl)acetamidine + L-glutamate + ADP + phosphate + H(+)
- PurS, Phosphoribosylformylglycinamidine (FGAM) synthase, PurS subunit (COG1828; EC 6.3.5.3): BLI_RS03470 (WP_003179532.1, 84 aa)
  N(2)-formyl-N(1)-(5-phospho-beta-D-ribosyl)glycinamide + L-glutamine + ATP + H2O = 2-formamido-N(1)-(5-O-phospho-beta-D-ribosyl)acetamidine + L-glutamate + ADP + phosphate + H(+)
- PurM, Phosphoribosylaminoimidazole (AIR) synthetase (COG0150; EC 6.3.3.1): BLI_RS03490 (WP_011197613.1, 346 aa)
  2-formamido-N(1)-(5-O-phospho-beta-D-ribosyl)acetamidine + ATP = 5-amino-1-(5-phospho-beta-D-ribosyl)imidazole + ADP + phosphate + H(+)
- PurK, Phosphoribosylaminoimidazole carboxylase (NCAIR synthetase) (COG0026; EC 6.3.4.18): BLI_RS03455 (WP_011197611.1, 380 aa)
  5-amino-1-(5-phospho-beta-D-ribosyl)imidazole + hydrogencarbonate + ATP = 5-carboxyamino-1-(5-phospho-D-ribosyl)imidazole + ADP + phosphate + 2 H(+)
- PurE, Phosphoribosylcarboxyaminoimidazole (NCAIR) mutase (COG0041; EC 5.4.99.18): BLI_RS03450 (WP_003179528.1, 162 aa)
  5-carboxyamino-1-(5-phospho-D-ribosyl)imidazole + H(+) = 5-amino-1-(5-phospho-D-ribosyl)imidazole-4-carboxylate
- PurC, Phosphoribosylaminoimidazole-succinocarboxamide (SAICAR) synthase (COG0152; EC 6.3.2.6): BLI_RS03465 (WP_003179531.1, 238 aa)
  5-amino-1-(5-phospho-D-ribosyl)imidazole-4-carboxylate + L-aspartate + ATP = (2S)-2-[5-amino-1-(5-phospho-beta-D-ribosyl)imidazole-4-carboxamido]succinate + ADP + phosphate + 2 H(+)
- PurB, Adenylosuccinate lyase (COG0015; EC 4.3.2.2): BLI_RS03460 (WP_003179530.1, 431 aa)
  (1) N(6)-(1,2-dicarboxyethyl)-AMP = fumarate + AMP. (2) (2S)-2-[5-amino-1-(5-phospho-beta-D-ribosyl)imidazole-4-carboxamido]succinate = 5-amino-1-(5-phospho-beta-D-ribosyl)imidazole-4-carboxamide + fumarate
- PurH, Phosphoribosylaminoimidazolecarboxamide formyltransferase (AICAR transformylase) (COG0138; EC 2.1.2.3): BLI_RS03500 (WP_003179539.1, 512 aa)
  (6R)-10-formyltetrahydrofolate + 5-amino-1-(5-phospho-beta-D-ribosyl)imidazole-4-carboxamide = 5-formamido-1-(5-phospho-D-ribosyl)imidazole-4-carboxamide + (6S)-5,6,7,8-tetrahydrofolate
- PurA, Adenylosuccinate synthase (COG0104; EC 6.3.4.4): BLI_RS21340 (WP_003177974.1, 430 aa)
  IMP + L-aspartate + GTP = N(6)-(1,2-dicarboxyethyl)-AMP + GDP + phosphate + 2 H(+)
- GuaB, IMP dehydrogenase/GMP reductase (COG0516; EC 1.1.1.205): BLI_RS00070 (WP_003178102.1, 488 aa), BLI_RS05960 (WP_003180544.1, 326 aa)
  IMP + NAD(+) + H2O = XMP + NADH + H(+)
- GuaA1, GMP synthase, glutamine amidotransferase domain (COG0518; EC 6.3.5.2): BLI_RS03415 (WP_003179516.1, 513 aa)
  XMP + L-glutamine + ATP + H2O = GMP + L-glutamate + AMP + diphosphate + 2 H(+)
- GuaA2, GMP synthase, PP-ATPase domain/subunit (COG0519; EC 6.3.5.2): BLI_RS03415 (WP_003179516.1, 513 aa)
  XMP + L-glutamine + ATP + H2O = GMP + L-glutamate + AMP + diphosphate + 2 H(+)
Not found in this genome: PurT (COG0027), PurP (COG1759), PurO (COG3363)
